A KEGG organism pathway
Organism: Aequorivita iocasae (Prokaryotes > Bacteria > Bacteroidota > Aequorivita)
Genes are placed on KEGG's reference pathway by orthology. The organism may not use every step.

[Reaction sequence 1]
1) Phosphatidate => CDP-diacylglycerol. CTP + Phosphatidate <=> Diphosphate + CDP-diacylglycerol (R01799, EC 2.7.7.41). Catalysed by phosphatidate cytidylyltransferase: JK629_01210.
2) CDP-diacylglycerol => Phosphatidylserine. CDP-diacylglycerol + L-Serine <=> CMP + Phosphatidylserine (R01800, EC 2.7.8.8). Catalysed by CDP-diacylglycerol---serine O-phosphatidyltransferase: JK629_00400.
3) Phosphatidylserine => Phosphatidylethanolamine. Phosphatidylserine <=> Phosphatidylethanolamine + CO2 (R02055, EC 4.1.1.65). Catalysed by phosphatidylserine decarboxylase: JK629_01215.

[Further reactions]
1,2-Diacyl-sn-glycerol => Phosphatidate. ATP + 1,2-Diacyl-sn-glycerol <=> ADP + Phosphatidate (R02240, EC 2.7.1.107). Catalysed by diacylglycerol kinase (ATP): JK629_14100.
sn-Glycerol 3-phosphate <=> Glycerone phosphate. sn-Glycerol 3-phosphate + NAD+ <=> Glycerone phosphate + NADH + H+ (R00842, EC 1.1.1.94). Catalysed by glycerol-3-phosphate dehydrogenase (NAD(P)+): JK629_05585.
1-Acyl-sn-glycerol 3-phosphate => Phosphatidate. Phosphatidate + CoA <=> 1-Acyl-sn-glycerol 3-phosphate + Acyl-CoA (R02241, EC 2.3.1.51). Catalysed by 1-acyl-sn-glycerol-3-phosphate acyltransferase: JK629_04435, JK629_05665.
sn-Glycerol 3-phosphate <=> Glycerone phosphate. sn-Glycerol 3-phosphate + NADP+ <=> Glycerone phosphate + NADPH + H+ (R00844, EC 1.1.1.94). Catalysed by glycerol-3-phosphate dehydrogenase (NAD(P)+): JK629_05585.

Name of this pathway: Glycerophospholipid metabolism - Aequorivita iocasae
KEGG pathway aic00564
Class: Metabolism > Lipid metabolism

[Modules complete in this genome]
Phosphatidylethanolamine (PE) biosynthesis, PA => PS => PE (M00093)
